Pathway: Biosynthesis of various plant secondary metabolites - Methanocaldococcus jannaschii
KEGG pathway mja00999
Organism: Methanocaldococcus jannaschii (Prokaryotes > Archaea > Methanobacteriota > Methanocaldococcus)
Derived from the reference map by orthology, which does not show that the pathway is active here.
Class: Metabolism > Biosynthesis of other secondary metabolites

Reactions:
* L-Methionine => S-Adenosyl-L-methionine. Orthophosphate + Diphosphate + S-Adenosyl-L-methionine <=> ATP + L-Methionine + H2O (R00177, EC 2.5.1.6). Catalysed by S-adenosylmethionine synthetase: MJ_1208.
* 3-Dehydroshikimate => 3,5-Dehydroshikimate. 3-Dehydroshikimate + NADP+ <=> 3,5-Dehydroshikimate + NADPH + H+ (R12885, EC 1.1.1.25). Catalysed by shikimate dehydrogenase: MJ_1084.

Compounds on the reference map, across all species:
S-Adenosyl-L-methionine; Acetyl-CoA; Oxaloacetate; L-Aspartate; L-Methionine; Phosphoenolpyruvate; L-Tryptophan; L-Phenylalanine; L-Tyrosine; Malonyl-CoA; Anthranilate; Agmatine; p-Coumaroyl-CoA; Chorismate; Prephenate; Caffeoyl-CoA; Geranylgeranyl diphosphate; Feruloyl-CoA; trans-Cinnamate; trans,trans-Farnesyl diphosphate; Indole; Shikimate; Coniferyl alcohol; Squalene; Bergaptol; Xanthotoxol; (S)-2,3-Epoxysqualene; 1-O-Galloyl-beta-D-glucose; 3-(2-Hydroxyphenyl)propanoate; Gallate; Scopolin; Bergapten; Scopoletin; trans-2-Hydroxycinnamate; Xanthotoxin; Isopimpinellin; Dihydrocoumarin; 3-Dehydroshikimate; 5-Hydroxyxanthotoxin; Indoleglycerol phosphate; p-Coumaroylagmatine; Pentagalloylglucose; DIMBOA-glucoside; trans-beta-D-Glucosyl-2-hydroxycinnamate; Nicotianamine; (+)-Pinoresinol; cis-2-Hydroxycinnamate; cis-beta-D-Glucosyl-2-hydroxycinnamate; Coumarin; Zeaxanthin; Dronabinol; Cannabidiol; Gramine; Hordatine A; Hordatine B; Crocetin; Crocin; beta-Amyrin; Echinocystic acid; Ginsenoside Rg1; Quillaic acid; Angelicin; Esculetin; Fraxetin; Marmesin; Psoralen; Scoparone; Umbelliferone; Deoxypodophyllotoxin; Dihydroanhydropodorhizol; Lariciresinol; Matairesinol; Cannabidiolic acid; Podophyllotoxin; 3-Hydroxyindolin-2-one; Indolin-2-one; 2'-Deoxymugineic acid; 3''-Deamino-3''-oxonicotianamine; Mugineic acid; 3-Epihydroxymugineic acid; 3-Epihydroxy-2'-deoxymugineic acid; HBOA; DIBOA; DIBOA-glucoside; Picrocrocin; Safranal; Oleanolic acid; trans-Crocetin (beta-D-glucosyl) (beta-D-gentibiosyl) ester; TRIBOA-glucoside; Isoscopoletin; Osthenol; Demethylsuberosin; Secoisolariciresinol; Feruloylagmatine; (+)-Columbianetin; Crocetin dialdehyde; (3S)-3-Hydroxycyclocitral; Dammarenediol-II; beta-D-Glucosyl crocetin; Bis(beta-D-glucosyl) crocetin; beta-D-Gentiobiosyl crocetin; Cannabigerolate; 3,5,7-Trioxododecanoyl-CoA; 2,4-Dihydroxy-6-pentylbenzoate; (-)-Lariciresinol; (-)-Pinoresinol; (+)-Secoisolariciresinol; Ginsenoside Rb1; Protopanaxadiol; Protopanaxatriol; Ginsenoside Rd; Ginsenoside Rg3; Ginsenoside F2; Ginsenoside F1; beta-Citraurin; Bursehernin; (-)-5'-Demethylyatein; Pluviatolide; 6-Hydroxyferuloyl-CoA; 3-(Aminomethyl)indole; (1H-Indol-3-yl)-N-methylmethanamine; Delta9-Tetrahydrocannabinolate; Sideretin; 2,4-Dihydroxycinnamoyl-CoA; Ginsenoside C-K; (20S)-Ginsenoside Rh2; Ginsenoside Rh1; Bergamottin; Epoxybergamottin; 6',7'-Dihydroxybergamottin; 3,5-Dehydroshikimate; 5,8-Dihydroxypsoralen; 8-Hydroxybergapten; 6,7,8-Trihydroxycoumarin; Quillaic acid 3-O-beta-D-glucuronide; Quillaic acid 3-O-beta-D-galactosyl-1,2-beta-D-glucuronide; Quillaic acid 3-O-beta-D-xylosyl-1,3-(beta-D-galactosyl-1,2)-beta-D-glucuronide; Quillaic acid 3-O-alpha-L-rhamnosyl-1,3-(beta-D-galactosyl-1,2)-beta-D-glucuronide; Quillaic acid 3-O-beta-D-xylosyl-1,3-(beta-D-galactosyl-1,2)-beta-D-glucuronide-28-O-beta-D-fucoside; Quillaic acid 3-O-alpha-L-rhamnosyl-1,3-(beta-D-galactosyl-1,2)-beta-D-glucuronide-28-O-beta-D-fucoside; Quillaic acid 3-O-beta-D-xylosyl-1,3-(beta-D-galactosyl-1,2)-beta-D-glucuronide-28-O-alpha-L-rhamnosyl-1,2-beta-D-fucoside; Quillaic acid 3-O-alpha-L-rhamnosyl-1,3-(beta-D-galactosyl-1,2)-beta-D-glucuronide-28-O-alpha-L-rhamnosyl-1,2-beta-D-fucoside; Quillaic acid 3-O-beta-D-xylosyl-1,3-(beta-D-galactosyl-1,2)-beta-D-glucuronide-28-O-beta-D-xylosyl-1,4-alpha-L-rhamnosyl-1,2-beta-D-fucoside; Quillaic acid 3-O-alpha-L-rhamnosyl-1,3-(beta-D-galactosyl-1,2)-beta-D-glucuronide-28-O-beta-D-xylosyl-1,4-alpha-L-rhamnosyl-1,2-beta-D-fucoside; Quillaic acid 3-O-beta-D-xylosyl-1,3-(beta-D-galactosyl-1,2)-beta-D-glucuronide-28-O-beta-D-xylosyl-1,3-beta-D-xylosyl-1,4-alpha-L-rhamnosyl-1,2-beta-D-fucoside; Quillaic acid 3-O-alpha-L-rhamnosyl-1,3-(beta-D-galactosyl-1,2)-beta-D-glucuronide-28-O-beta-D-xylosyl-1,3-beta-D-xylosyl-1,4-alpha-L-rhamnosyl-1,2-beta-D-fucoside; Quillaic acid 3-O-beta-D-xylosyl-1,3-(beta-D-galactosyl-1,2)-beta-D-glucuronide-28-O-beta-D-apiosyl-1,3-beta-D-xylosyl-1,4-alpha-L-rhamnosyl-1,2-beta-D-fucoside; Quillaic acid 3-O-alpha-L-rhamnosyl-1,3-(beta-D-galactosyl-1,2)-beta-D-glucuronide-28-O-beta-D-apiosyl-1,3-beta-D-xylosyl-1,4-alpha-L-rhamnosyl-1,2-beta-D-fucoside; Quillaic acid 3-O-beta-D-xylosyl-1,3-(beta-D-galactosyl-1,2)-beta-D-glucuronide 28-O-beta-D-apiosyl-1,3-beta-D-xylosyl-1,4-(beta-D-glucosyl-1,3)-alpha-L-rhamnosyl-1,2-(alpha-L-rhamnosyl-1,3)-4-O-acetyl-beta-D-fucoside

Related pathways:
* Glycolysis / Gluconeogenesis; Citrate cycle (TCA cycle); Cysteine and methionine metabolism; Phenylalanine, tyrosine and tryptophan biosynthesis; Terpenoid backbone biosynthesis
